EMBL GEMs Salinispora arenicola CNS 205: Pentose phosphate pathway
Organism: Salinispora arenicola CNS 205
10 reactions and 12 genes.
The model file names no subsystems; reactions are grouped by the subsystem or pathway that their identifiers have in BiGG, VMH, KEGG or MetaCyc, so a group may be only a fragment of its pathway.

reaction | equation | compartment | EC | gene rule | PMID
EDA: 2-dehydro-3-deoxy-phosphogluconate aldolase | 2-Dehydro-3-deoxy-D-gluconate 6-phosphate -> Glyceraldehyde 3-phosphate + Pyruvate | cytosol | 4.1.2.55 | WP_012183128.1 | -
TALA: Transaldolase | Glyceraldehyde 3-phosphate + Sedoheptulose 7-phosphate <-> D-Erythrose 4-phosphate + D-Fructose 6-phosphate | cytosol | 2.2.1.2 | tal | -
TKT2: Transketolase | D-Erythrose 4-phosphate + D-Xylulose 5-phosphate <-> D-Fructose 6-phosphate + Glyceraldehyde 3-phosphate | cytosol | 2.2.1.1 | WP_012183412.1 or (WP_012181486.1 and WP_085981403.1) | -
TKT1: Transketolase | Alpha-D-Ribose 5-phosphate + D-Xylulose 5-phosphate <-> Glyceraldehyde 3-phosphate + Sedoheptulose 7-phosphate | cytosol | 2.2.1.1 | WP_012183412.1 or (WP_012181486.1 and WP_085981403.1) | -
G6PBDH: Beta-D-Glucose-6-phosphate NADP+ 1-oxoreductase | NADP+ + Beta D glucose 6 phosphate -> 6-phospho-D-glucono-1,5-lactone + H+ + NADPH | cytosol | 1.1.1.49 | WP_012181854.1 | -
G6PDH2r: Glucose 6-phosphate dehydrogenase | D-Glucose 6-phosphate + NADP+ <-> 6-phospho-D-glucono-1,5-lactone + H+ + NADPH | cytosol | 1.1.1.49 | WP_012181854.1 or zwf | -
PGL: 6-phosphogluconolactonase | 6-phospho-D-glucono-1,5-lactone + H2O -> 6-Phospho-D-gluconate + H+ | cytosol | 3.1.1.31 | WP_012183417.1 | -
GND: Phosphogluconate dehydrogenase | 6-Phospho-D-gluconate + NADP+ -> CO2 + NADPH + D-Ribulose 5-phosphate | cytosol | 1.1.1.44 | WP_012180252.1 or WP_012183856.1 | -
RPE: Ribulose 5-phosphate 3-epimerase | D-Ribulose 5-phosphate <-> D-Xylulose 5-phosphate | cytosol | 5.1.3.1 | WP_012182054.1 | -
RPI: Ribose-5-phosphate isomerase | Alpha-D-Ribose 5-phosphate <-> D-Ribulose 5-phosphate | cytosol | 5.3.1.6 | FB564_RS12995 | -